Phenazine biosynthesis - Halomonas huangheensis
KEGG pathway hhu00405
Organism: Halomonas huangheensis (Prokaryotes > Bacteria > other Gammaproteobacteria > Halomonas)
The steps and any description are KEGG's general ones. This genome's genes are matched to them by orthology.
Class: Metabolism > Biosynthesis of other secondary metabolites

[Reactions]
(5S,6S)-6-Amino-5-hydroxycyclohexa-1,3-diene-1-carboxylate <=> (1R,6S)-6-Amino-5-oxocyclohex-2-ene-1-carboxylate (R09707, EC 5.3.3.17). Catalysed by trans-2,3-dihydro-3-hydroxyanthranilate isomerase: AR456_00410.
Chorismate => Anthranilate. Chorismate + L-Glutamine <=> Anthranilate + Pyruvate + L-Glutamate (R00986, EC 4.1.3.27). Catalysed by anthranilate synthase component I: AR456_05450; anthranilate synthase component II: AR456_05460.
